Guanine degradation in Corynebacterium heidelbergense

Class: Purine metabolism. Proteins placed by automatic annotation (unreviewed entries).

Sub-pathway: xanthine from guanine
Step 1 of 1: guanine deaminase (EC 3.5.4.3). Genes: guaD (DLJ54_09120, A0A364V3T8)
  guanine + H2O + H(+) = xanthine + NH4(+) [RHEA:14665]
